Organism: Ketogulonicigenium robustum. Proteins placed by automatic annotation (unreviewed entries).

Member: thymidylate synthase (FAD) (EC 2.1.1.148). Genes: thyX (BVG79_01631, A0A1W6P0E0)
  dUMP + (6R)-5,10-methylene-5,6,7,8-tetrahydrofolate + NADPH + H(+) = dTMP + (6S)-5,6,7,8-tetrahydrofolate + NADP(+) [RHEA:29043]

Pathway: dTTP biosynthesis (pyrimidine metabolism) in Ketogulonicigenium robustum.
